Lipoprotein biosynthesis (N-acyl transfer) in Antarcticimicrobium luteum

Class: Protein modification. Proteins placed by automatic annotation (unreviewed entries).

Member: apolipoprotein N-acyltransferase (EC 2.3.1.269). Genes: lnt (E1832_06160, A0A4R5VE21)
  N-terminal S-1,2-diacyl-sn-glyceryl-L-cysteinyl-[lipoprotein] + a glycerophospholipid = N-acyl-S-1,2-diacyl-sn-glyceryl-L-cysteinyl-[lipoprotein] + a 2-acyl-sn-glycero-3-phospholipid + H(+) [RHEA:48228]
